Organism: Spiribacter salilacus. Proteins placed by automatic annotation (unreviewed entries).

Other members. Genes: GH984_04180 (A0A6N7QN72)

Pathway: poly-(R)-3-hydroxybutanoate biosynthesis (biopolymer metabolism) in Spiribacter salilacus.
